Organism: Branchiostoma belcheri. Proteins placed by automatic annotation (unreviewed entries).

Sub-pathway: xanthine from guanine
Step 1 of 1: guanine deaminase (EC 3.5.4.3). Genes: LOC109469021 (A0A6P4YMQ9), LOC109467842 (A0A6P4YS70)
  guanine + H2O + H(+) = xanthine + NH4(+) [RHEA:14665]

Pathway: guanine degradation (purine metabolism) in Branchiostoma belcheri.
